Triacylglycerol biosynthesis in Streptomyces luteoverticillatus

Class: Glycerolipid metabolism. Proteins placed by automatic annotation (unreviewed entries).

Member: diacylglycerol O-acyltransferase (EC 2.3.1.20). Genes: EKH77_27135 (A0A3Q9G061), EKH77_28865 (A0A3Q9G2V0), EKH77_02060 (A0A3S9PSG5)
  an acyl-CoA + a 1,2-diacyl-sn-glycerol = a triacyl-sn-glycerol + CoA [RHEA:10868]
